Organism: Zoogloea ramigera. Proteins placed by automatic annotation (unreviewed entries).

Member: D-alanine--D-alanine ligase (EC 6.3.2.4). Genes: ddl (ZRA01_25350, A0A4Y4CWG2)
  2 D-alanine + ATP = D-alanyl-D-alanine + ADP + phosphate + H(+) [RHEA:11224]
Member: UDP-N-acetylmuramate dehydrogenase (EC 1.3.1.98). Genes: murB (ZRA01_20220, A0A4Y4CW16)
  UDP-N-acetyl-alpha-D-muramate + NADP(+) = UDP-N-acetyl-3-O-(1-carboxyvinyl)-alpha-D-glucosamine + NADPH + H(+) [RHEA:12248]
Member: glutamate racemase (EC 5.1.1.3). Genes: murI (ZRA01_19810, A0A4Y4CSM0)
  L-glutamate = D-glutamate [RHEA:12813]
Member: UDP-N-acetylmuramoyl-L-alanine--D-glutamate ligase (EC 6.3.2.9). Genes: murD (ZRA01_28300, A0A4Y4D0E9)
  UDP-N-acetyl-alpha-D-muramoyl-L-alanine + D-glutamate + ATP = UDP-N-acetyl-alpha-D-muramoyl-L-alanyl-D-glutamate + ADP + phosphate + H(+) [RHEA:16429]
Member: UDP-N-acetylglucosamine 1-carboxyvinyltransferase (EC 2.5.1.7). Genes: murA (ZRA01_09620, A0A4Y4CSV9)
  phosphoenolpyruvate + UDP-N-acetyl-alpha-D-glucosamine = UDP-N-acetyl-3-O-(1-carboxyvinyl)-alpha-D-glucosamine + phosphate [RHEA:18681]
Member: UDP-N-acetylmuramate--L-alanine ligase (EC 6.3.2.8). Genes: murC (ZRA01_25360, A0A4Y4CYR5)
  UDP-N-acetyl-alpha-D-muramate + L-alanine + ATP = UDP-N-acetyl-alpha-D-muramoyl-L-alanine + ADP + phosphate + H(+) [RHEA:23372]
Member: UDP-N-acetylmuramoyl-L-alanyl-D-glutamate--2,6-diaminopimelate ligase (EC 6.3.2.13). Genes: murE (ZRA01_28270, A0A4Y4CZ35)
  UDP-N-acetyl-alpha-D-muramoyl-L-alanyl-D-glutamate + meso-2,6-diaminopimelate + ATP = UDP-N-acetyl-alpha-D-muramoyl-L-alanyl-gamma-D-glutamyl-meso-2,6-diaminopimelate + ADP + phosphate + H(+) [RHEA:23676]
Member: peptidoglycan glycosyltransferase (EC 2.4.99.28). Genes: pbpC (ZRA01_22140, A0A4Y4CTA9), ZRA01_23910 (A0A4Y4CTU8), mrcA (ZRA01_14970, A0A4Y4CVB8), mtgA (ZRA01_27490, A0A4Y4CWH1), mrdB (ZRA01_24370, A0A4Y4CXZ5)
  [GlcNAc-(1->4)-Mur2Ac(oyl-L-Ala-gamma-D-Glu-L-Lys-D-Ala-D-Ala)](n)-di-trans,octa-cis-undecaprenyl diphosphate + beta-D-GlcNAc-(1->4)-Mur2Ac(oyl-L-Ala-gamma-D-Glu-L-Lys-D-Ala-D-Ala)-di-trans,octa-cis-undecaprenyl diphosphate = [GlcNAc-(1->4)-Mur2Ac(oyl-L-Ala-gamma-D-Glu-L-Lys-D-Ala-D-Ala)](n+1)-di-trans,octa-cis-undecaprenyl diphosphate + di-trans,octa-cis-undecaprenyl diphosphate + H(+) [RHEA:23708]
Member: UDP-N-acetylmuramoyl-tripeptide--D-alanyl-D-alanine ligase (EC 6.3.2.10). Genes: murF (ZRA01_28280, A0A4Y4CUX6)
  D-alanyl-D-alanine + UDP-N-acetyl-alpha-D-muramoyl-L-alanyl-gamma-D-glutamyl-meso-2,6-diaminopimelate + ATP = UDP-N-acetyl-alpha-D-muramoyl-L-alanyl-gamma-D-glutamyl-meso-2,6-diaminopimeloyl-D-alanyl-D-alanine + ADP + phosphate + H(+) [RHEA:28374]
Member: phospho-N-acetylmuramoyl-pentapeptide-transferase (EC 2.7.8.13). Genes: mraY (ZRA01_28290, A0A4Y4CWP9)
  UDP-N-acetyl-alpha-D-muramoyl-L-alanyl-gamma-D-glutamyl-meso-2,6-diaminopimeloyl-D-alanyl-D-alanine + di-trans,octa-cis-undecaprenyl phosphate = di-trans,octa-cis-undecaprenyl diphospho-N-acetyl-alpha-D-muramoyl-L-alanyl-D-glutamyl-meso-2,6-diaminopimeloyl-D-alanyl-D-alanine + UMP [RHEA:28386]
Other members. Genes: ZRA01_06090 (A0A4Y4CQF2), ZRA01_03820 (A0A4Y4CR40), murJ (ZRA01_00760, A0A4Y4CRY2), ZRA01_02030 (A0A4Y4CU66), ZRA01_16060 (A0A4Y4CW95), mrdA (ZRA01_24360, A0A4Y4CYH5), ftsI (ZRA01_28260, A0A4Y4CZL8)

Pathway: peptidoglycan biosynthesis (cell wall biogenesis) in Zoogloea ramigera.
